IMP biosynthesis via de novo pathway in Marinitoga piezophila KA3

Class: Purine metabolism. Proteins placed by automatic annotation (unreviewed entries).

Sub-pathway: IMP from 5-formamido-1-(5-phospho-D-ribosyl)imidazole-4-carboxamide
Step 1 of 1: IMP cyclohydrolase (EC 3.5.4.10); phosphoribosylaminoimidazolecarboxamide formyltransferase (EC 2.1.2.3). Genes: purH (Marpi_0386, H2J4H5)
  IMP + H2O = 5-formamido-1-(5-phospho-D-ribosyl)imidazole-4-carboxamide [RHEA:18445]
  (6R)-10-formyltetrahydrofolate + 5-amino-1-(5-phospho-beta-D-ribosyl)imidazole-4-carboxamide = 5-formamido-1-(5-phospho-D-ribosyl)imidazole-4-carboxamide + (6S)-5,6,7,8-tetrahydrofolate [RHEA:22192]

Sub-pathway: N(1)-(5-phospho-D-ribosyl)glycinamide from 5-phospho-alpha-D-ribose 1-diphosphate
Step 1 of 2: amidophosphoribosyltransferase (EC 2.4.2.14). Genes: purF (Marpi_0383, H2J4H2)
  5-phospho-beta-D-ribosylamine + L-glutamate + diphosphate = 5-phospho-alpha-D-ribose 1-diphosphate + L-glutamine + H2O [RHEA:14905]
Step 2 of 2: phosphoribosylamine--glycine ligase (EC 6.3.4.13). Genes: purD (Marpi_0387, H2J4H6)
  5-phospho-beta-D-ribosylamine + glycine + ATP = N(1)-(5-phospho-beta-D-ribosyl)glycinamide + ADP + phosphate + H(+) [RHEA:17453]

Sub-pathway: N(2)-formyl-N(1)-(5-phospho-D-ribosyl)glycinamide from N(1)-(5-phospho-D-ribosyl)glycinamide (10-formyl THF route)
Step 1 of 1: phosphoribosylglycinamide formyltransferase 1 (EC 2.1.2.2). Genes: purN (Marpi_0385, H2J4H4)
  N(1)-(5-phospho-beta-D-ribosyl)glycinamide + (6R)-10-formyltetrahydrofolate = N(2)-formyl-N(1)-(5-phospho-beta-D-ribosyl)glycinamide + (6S)-5,6,7,8-tetrahydrofolate + H(+) [RHEA:15053]

Sub-pathway: 5-amino-1-(5-phospho-D-ribosyl)imidazole from N(2)-formyl-N(1)-(5-phospho-D-ribosyl)glycinamide
Step 1 of 2: phosphoribosylformylglycinamidine synthase (EC 6.3.5.3). Genes: purS (Marpi_0380, H2J4G9), purL (Marpi_0382, H2J4H1)
  N(2)-formyl-N(1)-(5-phospho-beta-D-ribosyl)glycinamide + L-glutamine + ATP + H2O = 2-formamido-N(1)-(5-O-phospho-beta-D-ribosyl)acetamidine + L-glutamate + ADP + phosphate + H(+) [RHEA:17129]
Step 1 of 2: phosphoribosylformylglycinamidine synthase (EC 6.3.5.3); glutaminase (EC 3.5.1.2). Genes: purQ (Marpi_0381, H2J4H0)
  N(2)-formyl-N(1)-(5-phospho-beta-D-ribosyl)glycinamide + L-glutamine + ATP + H2O = 2-formamido-N(1)-(5-O-phospho-beta-D-ribosyl)acetamidine + L-glutamate + ADP + phosphate + H(+) [RHEA:17129]
  L-glutamine + H2O = L-glutamate + NH4(+) [RHEA:15889]
Step 2 of 2: phosphoribosylformylglycinamidine cyclo-ligase (EC 6.3.3.1). Genes: purM (Marpi_0384, H2J4H3)
  2-formamido-N(1)-(5-O-phospho-beta-D-ribosyl)acetamidine + ATP = 5-amino-1-(5-phospho-beta-D-ribosyl)imidazole + ADP + phosphate + H(+) [RHEA:23032]

Sub-pathway: 5-amino-1-(5-phospho-D-ribosyl)imidazole-4-carboxylate from 5-amino-1-(5-phospho-D-ribosyl)imidazole (N5-CAIR route)
Step 2 of 2: 5-(carboxyamino)imidazole ribonucleotide mutase (EC 5.4.99.18). Genes: purE (Marpi_0378, H2J4G7)
  5-carboxyamino-1-(5-phospho-D-ribosyl)imidazole + H(+) = 5-amino-1-(5-phospho-D-ribosyl)imidazole-4-carboxylate [RHEA:13193]

Sub-pathway: 5-amino-1-(5-phospho-D-ribosyl)imidazole-4-carboxamide from 5-amino-1-(5-phospho-D-ribosyl)imidazole-4-carboxylate
Step 1 of 2: phosphoribosylaminoimidazolesuccinocarboxamide synthase (EC 6.3.2.6). Genes: purC (Marpi_0379, H2J4G8)
  5-amino-1-(5-phospho-D-ribosyl)imidazole-4-carboxylate + L-aspartate + ATP = (2S)-2-[5-amino-1-(5-phospho-beta-D-ribosyl)imidazole-4-carboxamido]succinate + ADP + phosphate + 2 H(+) [RHEA:22628]
Step 2 of 2: adenylosuccinate lyase (EC 4.3.2.2). Genes: Marpi_1597 (H2J4P5)
  (2S)-2-[5-amino-1-(5-phospho-beta-D-ribosyl)imidazole-4-carboxamido]succinate = 5-amino-1-(5-phospho-beta-D-ribosyl)imidazole-4-carboxamide + fumarate [RHEA:23920]
  N(6)-(1,2-dicarboxyethyl)-AMP = fumarate + AMP [RHEA:16853]
